UDP-N-acetyl-alpha-D-glucosamine biosynthesis in Gordonia sputi NBRC 100414

Class: Nucleotide-sugar biosynthesis. Proteins placed by automatic annotation (unreviewed entries).

Sub-pathway: UDP-N-acetyl-alpha-D-glucosamine from N-acetyl-alpha-D-glucosamine 1-phosphate
Step 1 of 1: UDP-N-acetylglucosamine diphosphorylase (EC 2.7.7.23); glucosamine-1-phosphate N-acetyltransferase (EC 2.3.1.157). Genes: glmU (GOSPT_089_00580, H5U365)
  N-acetyl-alpha-D-glucosamine 1-phosphate + UTP + H(+) = UDP-N-acetyl-alpha-D-glucosamine + diphosphate [RHEA:13509]
  alpha-D-glucosamine 1-phosphate + acetyl-CoA = N-acetyl-alpha-D-glucosamine 1-phosphate + CoA + H(+) [RHEA:13725]
